Phospholipid metabolism in Candidatus Symbiobacter mobilis CR

Class: Lipid metabolism. Proteins placed by automatic annotation (unreviewed entries).

Member: acyl phosphate:glycerol-3-phosphate acyltransferase (EC 2.3.1.275). Genes: plsY (Cenrod_1527, U5N884)
  an acyl phosphate + sn-glycerol 3-phosphate = a 1-acyl-sn-glycero-3-phosphate + phosphate [RHEA:34075]
Member: phosphate acyltransferase (EC 2.3.1.274). Genes: plsX (Cenrod_0758, U5N9M0)
  a fatty acyl-[ACP] + phosphate = an acyl phosphate + holo-[ACP] [RHEA:42292]
